Peptidoglycan recycling in Alitibacter langaaensis DSM 22999

Class: Cell wall biogenesis. Proteins placed by automatic annotation (unreviewed entries).

Member: N-acetylglucosamine kinase (EC 2.7.1.59). Genes: nagK (C8D76_12218, A0A2U0SK63)
  N-acetyl-D-glucosamine + ATP = N-acetyl-D-glucosamine 6-phosphate + ADP + H(+) [RHEA:17417]
Member: anhydro-N-acetylmuramic acid kinase (EC 2.7.1.170). Genes: anmK (C8D76_11539, A0A2U0SL95)
  1,6-anhydro-N-acetyl-beta-muramate + ATP + H2O = N-acetyl-D-muramate 6-phosphate + ADP + H(+) [RHEA:24952]
Member: N-acetylmuramic acid 6-phosphate etherase (EC 4.2.1.126). Genes: murQ (C8D76_11538, A0A2U0SLA7)
  N-acetyl-D-muramate 6-phosphate + H2O = N-acetyl-D-glucosamine 6-phosphate + (R)-lactate [RHEA:26410]
Member: UDP-N-acetylmuramate L-alanyl-gamma-D-glutamyl-meso-2,6-diaminoheptanedioate ligase (EC 6.3.2.45). Genes: mpl (C8D76_1267, A0A2U0SJZ6)
  UDP-N-acetyl-alpha-D-muramate + L-alanyl-gamma-D-glutamyl-meso-2,6-diaminopimelate + ATP = UDP-N-acetyl-alpha-D-muramoyl-L-alanyl-gamma-D-glutamyl-meso-2,6-diaminopimelate + ADP + phosphate + H(+) [RHEA:29563]
Other members. Genes: nagZ (C8D76_10760, A0A2U0T5G0)
